A KEGG organism pathway
Organism: Hymenobacter latericius (Prokaryotes > Bacteria > Bacteroidota > Hymenobacter)
Projected from a reference pathway through KEGG orthologs, so not all of it need apply to this organism.
Only part of this genome's gene assignments is listed here.

Interactions and regulation (reference wiring, genes placed by orthology):
* Cobamide coenzyme activates scpA.
* Cobamide coenzyme binds meaB.
* meaB binds scpA.

Genes:
* scpA (OIS50_19355): methylmalonyl-CoA mutase [K01847; EC 5.4.99.2]
* meaB (OIS50_19235): GTPase [K07588; EC 3.6.5.-]

This pathway is Cobalamin transport and metabolism - Hymenobacter latericius.
KEGG pathway hyq04980
Class: Organismal Systems > Digestive system
